Purine metabolism - Bacillus safensis
KEGG pathway bsaf00230
Organism: Bacillus safensis (Prokaryotes > Bacteria > Bacilli > Bacillus)
Projected from a reference pathway through KEGG orthologs, so not all of it need apply to this organism.
Class: Metabolism > Nucleotide metabolism

De novo purine biosynthesis, PRPP + glutamine => IMP (module M00048, complete in this genome)
Step 1: 5-Phospho-alpha-D-ribose 1-diphosphate + L-Glutamine => 5-Phosphoribosylamine. 5-Phosphoribosylamine + Diphosphate + L-Glutamate <=> L-Glutamine + 5-Phospho-alpha-D-ribose 1-diphosphate + H2O (R01072, EC 2.4.2.14). Catalysed by amidophosphoribosyltransferase: BSL056_03190.
Step 2: 5-Phosphoribosylamine => 5'-Phosphoribosylglycinamide. ATP + 5-Phosphoribosylamine + Glycine <=> ADP + Orthophosphate + 5'-Phosphoribosylglycinamide (R04144, EC 6.3.4.13). Catalysed by phosphoribosylamine---glycine ligase: BSL056_03210.
Step 3: 5'-Phosphoribosylglycinamide => 5'-Phosphoribosyl-N-formylglycinamide. 10-Formyltetrahydrofolate + 5'-Phosphoribosylglycinamide <=> Tetrahydrofolate + 5'-Phosphoribosyl-N-formylglycinamide (R04325, EC 2.1.2.2). Catalysed by phosphoribosylglycinamide formyltransferase 1: BSL056_03200.
Step 4: 5'-Phosphoribosyl-N-formylglycinamide => 2-(Formamido)-N1-(5'-phosphoribosyl)acetamidine. ATP + 5'-Phosphoribosyl-N-formylglycinamide + L-Glutamine + H2O <=> ADP + Orthophosphate + 2-(Formamido)-N1-(5'-phosphoribosyl)acetamidine + L-Glutamate (R04463, EC 6.3.5.3). Catalysed by phosphoribosylformylglycinamidine synthase subunit PurS: BSL056_03175; phosphoribosylformylglycinamidine synthase subunit PurQ / glutaminase: BSL056_03180; phosphoribosylformylglycinamidine synthase subunit PurL: BSL056_03185.
Step 5: 2-(Formamido)-N1-(5'-phosphoribosyl)acetamidine => Aminoimidazole ribotide. ATP + 2-(Formamido)-N1-(5'-phosphoribosyl)acetamidine <=> ADP + Orthophosphate + Aminoimidazole ribotide (R04208, EC 6.3.3.1). Catalysed by phosphoribosylformylglycinamidine cyclo-ligase: BSL056_03195.
Step 6: Aminoimidazole ribotide => 5-Carboxyamino-1-(5-phospho-D-ribosyl)imidazole. ATP + Aminoimidazole ribotide + HCO3- <=> ADP + Orthophosphate + 5-Carboxyamino-1-(5-phospho-D-ribosyl)imidazole (R07404, EC 6.3.4.18). Catalysed by 5-(carboxyamino)imidazole ribonucleotide synthase: BSL056_03160.
Step 7: 5-Carboxyamino-1-(5-phospho-D-ribosyl)imidazole <=> 1-(5-Phospho-D-ribosyl)-5-amino-4-imidazolecarboxylate (R07405, EC 5.4.99.18). Catalysed by 5-(carboxyamino)imidazole ribonucleotide mutase: BSL056_03155.
Step 8: 1-(5-Phospho-D-ribosyl)-5-amino-4-imidazolecarboxylate <=> 1-(5'-Phosphoribosyl)-5-amino-4-(N-succinocarboxamide)-imidazole. ATP + 1-(5-Phospho-D-ribosyl)-5-amino-4-imidazolecarboxylate + L-Aspartate <=> ADP + Orthophosphate + 1-(5'-Phosphoribosyl)-5-amino-4-(N-succinocarboxamide)-imidazole (R04591, EC 6.3.2.6). Catalysed by phosphoribosylaminoimidazole-succinocarboxamide synthase: BSL056_03170.
Step 9: 1-(5'-Phosphoribosyl)-5-amino-4-(N-succinocarboxamide)-imidazole <=> 1-(5'-Phosphoribosyl)-5-amino-4-imidazolecarboxamide. 1-(5'-Phosphoribosyl)-5-amino-4-(N-succinocarboxamide)-imidazole <=> Fumarate + 1-(5'-Phosphoribosyl)-5-amino-4-imidazolecarboxamide (R04559, EC 4.3.2.2). Catalysed by adenylosuccinate lyase: BSL056_03165.
Step 10: 1-(5'-Phosphoribosyl)-5-amino-4-imidazolecarboxamide => 1-(5'-Phosphoribosyl)-5-formamido-4-imidazolecarboxamide. 10-Formyltetrahydrofolate + 1-(5'-Phosphoribosyl)-5-amino-4-imidazolecarboxamide <=> Tetrahydrofolate + 1-(5'-Phosphoribosyl)-5-formamido-4-imidazolecarboxamide (R04560, EC 2.1.2.3). Catalysed by phosphoribosylaminoimidazolecarboxamide formyltransferase / IMP cyclohydrolase: BSL056_03205.
Step 11: 1-(5'-Phosphoribosyl)-5-formamido-4-imidazolecarboxamide <=> IMP. IMP + H2O <=> 1-(5'-Phosphoribosyl)-5-formamido-4-imidazolecarboxamide (R01127, EC 3.5.4.10). Catalysed by phosphoribosylaminoimidazolecarboxamide formyltransferase / IMP cyclohydrolase: BSL056_03205.

Guanine ribonucleotide biosynthesis, IMP => GDP,GTP (module M00050, complete in this genome)
Step 1: IMP => Xanthosine 5'-phosphate. IMP + NAD+ + H2O <=> Xanthosine 5'-phosphate + NADH + H+ (R01130, EC 1.1.1.205). Catalysed by IMP dehydrogenase: BSL056_00070.
Step 2: Xanthosine 5'-phosphate => GMP. ATP + Xanthosine 5'-phosphate + Ammonia <=> AMP + Diphosphate + GMP (R01230, EC 6.3.5.2). Catalysed by GMP synthase (glutamine-hydrolysing): BSL056_03045. Alternatively: ATP + Xanthosine 5'-phosphate + L-Glutamine + H2O <=> AMP + Diphosphate + GMP + L-Glutamate (R01231, EC 6.3.5.2). Catalysed by GMP synthase (glutamine-hydrolysing): BSL056_03045.
Step 3: GMP <=> GDP. ATP + GMP <=> ADP + GDP (R00332, EC 2.7.4.8). Catalysed by guanylate kinase: BSL056_07630, BSL056_09000.
Step 4: GDP <=> GTP. ATP + GDP <=> ADP + GTP (R00330, EC 2.7.4.6). Catalysed by nucleoside-diphosphate kinase: BSL056_11205.

Adenine ribonucleotide biosynthesis, IMP => ADP,ATP (module M00049, complete in this genome)
Step 1: IMP => N6-(1,2-Dicarboxyethyl)-AMP. GTP + IMP + L-Aspartate <=> GDP + Orthophosphate + N6-(1,2-Dicarboxyethyl)-AMP (R01135, EC 6.3.4.4). Catalysed by adenylosuccinate synthase: BSL056_20040.
Step 2: N6-(1,2-Dicarboxyethyl)-AMP => AMP. N6-(1,2-Dicarboxyethyl)-AMP <=> Fumarate + AMP (R01083, EC 4.3.2.2). Catalysed by adenylosuccinate lyase: BSL056_03165.
Step 3: AMP <=> ADP. ATP + AMP <=> 2 ADP (R00127, EC 2.7.4.3). Catalysed by adenylate kinase: BSL056_00845.
Step 4: ADP <=> ATP. ATP + NDP <=> ADP + Nucleoside triphosphate (R00331, EC 2.7.4.6). Catalysed by nucleoside-diphosphate kinase: BSL056_11205.

Deoxyribonucleotide biosynthesis, ADP/GDP/CDP/UDP => dATP/dGTP/dCTP/dUTP (module M00053, complete in this genome)
Step 1: ADP => dADP. dADP + Thioredoxin disulfide + H2O <=> Thioredoxin + ADP (R02017, EC 1.17.4.1). Catalysed by ribonucleoside-diphosphate reductase alpha chain: BSL056_09145, BSL056_09155, BSL056_08465; ribonucleoside-diphosphate reductase beta chain: BSL056_09165, BSL056_08470.
Step 2: dADP <=> dATP. ATP + dADP <=> ADP + dATP (R01137, EC 2.7.4.6). Catalysed by nucleoside-diphosphate kinase: BSL056_11205.
Step 3: New starting compound: GDP => dGDP. dGDP + Thioredoxin disulfide + H2O <=> GDP + Thioredoxin (R02019, EC 1.17.4.1). Catalysed by ribonucleoside-diphosphate reductase alpha chain: BSL056_09145, BSL056_09155, BSL056_08465; ribonucleoside-diphosphate reductase beta chain: BSL056_09165, BSL056_08470.
Step 4: dGDP <=> dGTP. ATP + dGDP <=> ADP + dGTP (R01857, EC 2.7.4.6). Catalysed by nucleoside-diphosphate kinase: BSL056_11205.
Step 5: New starting compound: CDP => dCDP. dCDP + Thioredoxin disulfide + H2O <=> Thioredoxin + CDP (R02024, EC 1.17.4.1). Catalysed by ribonucleoside-diphosphate reductase alpha chain: BSL056_09145, BSL056_09155, BSL056_08465; ribonucleoside-diphosphate reductase beta chain: BSL056_09165, BSL056_08470.
Step 6: dCDP => dCTP. ATP + dCDP <=> ADP + dCTP (R02326, EC 2.7.4.6). Catalysed by nucleoside-diphosphate kinase: BSL056_11205.
Step 7: New starting compound: UDP => dUDP. dUDP + Thioredoxin disulfide + H2O <=> Thioredoxin + UDP (R02018, EC 1.17.4.1). Catalysed by ribonucleoside-diphosphate reductase alpha chain: BSL056_09145, BSL056_09155, BSL056_08465; ribonucleoside-diphosphate reductase beta chain: BSL056_09165, BSL056_08470.
Step 8: dUDP => dUTP. ATP + dUDP <=> ADP + dUTP (R02331, EC 2.7.4.6). Catalysed by nucleoside-diphosphate kinase: BSL056_11205.

Adenine ribonucleotide degradation, AMP => Urate (module M00958, partly present)
Step 1: AMP => IMP. Reaction R00181. No gene is listed for this step.
Step 2: IMP => Inosine. IMP + H2O <=> Inosine + Orthophosphate (R01126, EC 3.1.3.5). Catalysed by 5'-nucleotidase: BSL056_16310; 2',3'-cyclic-nucleotide 2'-phosphodiesterase / 3'-nucleotidase / 5'-nucleotidase: cpdB (BSL056_03835).
Step 3: From the substrate of step 1: AMP => Adenosine. AMP + H2O <=> Adenosine + Orthophosphate (R00183, EC 3.1.3.5). Catalysed by 5'-nucleotidase: BSL056_16310; 2',3'-cyclic-nucleotide 2'-phosphodiesterase / 3'-nucleotidase / 5'-nucleotidase: cpdB.
Step 4: Adenosine => Inosine. Adenosine + H2O <=> Inosine + Ammonia (R01560, EC 3.5.4.4). Catalysed by purine-nucleoside/S-methyl-5'-thioadenosine phosphorylase / adenosine deaminase: BSL056_07470.
Step 5: Inosine <=> Hypoxanthine. Inosine + Orthophosphate <=> Hypoxanthine + alpha-D-Ribose 1-phosphate (R01863, EC 2.4.2.1). Catalysed by purine-nucleoside phosphorylase: BSL056_11595; purine-nucleoside phosphorylase: BSL056_10605; purine-nucleoside/S-methyl-5'-thioadenosine phosphorylase / adenosine deaminase: BSL056_07470.
Step 6: Hypoxanthine => Xanthine. Reaction R01768 or R01769. No gene is listed for this step.
Step 7: Xanthine => Urate. Reaction R02103 or R02107. No gene is listed for this step.

Guanine ribonucleotide degradation, GMP => Urate (module M00959, partly present)
Step 1: GMP => Guanosine. GMP + H2O <=> Guanosine + Orthophosphate (R01227, EC 3.1.3.5). Catalysed by 5'-nucleotidase: BSL056_16310; 2',3'-cyclic-nucleotide 2'-phosphodiesterase / 3'-nucleotidase / 5'-nucleotidase: cpdB.
Step 2: Guanosine <=> Guanine. Guanosine + Orthophosphate <=> Guanine + alpha-D-Ribose 1-phosphate (R02147, EC 2.4.2.1). Catalysed by purine-nucleoside phosphorylase: BSL056_11595; purine-nucleoside phosphorylase: BSL056_10605; purine-nucleoside/S-methyl-5'-thioadenosine phosphorylase / adenosine deaminase: BSL056_07470.
Step 3: Guanine => Xanthine. Guanine + H2O <=> Xanthine + Ammonia (R01676, EC 3.5.4.3). Catalysed by guanine deaminase: BSL056_06395.
Step 4: Xanthine => Urate. Reaction R02103 or R02107. No gene is listed for this step.

Further reactions
* D-Ribose 5-phosphate => 5-Phospho-alpha-D-ribose 1-diphosphate. ATP + D-Ribose 5-phosphate <=> AMP + 5-Phospho-alpha-D-ribose 1-diphosphate (R01049, EC 2.7.6.1). Catalysed by ribose-phosphate pyrophosphokinase: BSL056_00330.
* 1-(5'-Phosphoribosyl)-5-amino-4-imidazolecarboxamide <=> 5-Amino-4-imidazolecarboxyamide. 1-(5'-Phosphoribosyl)-5-amino-4-imidazolecarboxamide + Diphosphate <=> 5-Amino-4-imidazolecarboxyamide + 5-Phospho-alpha-D-ribose 1-diphosphate (R04378, EC 2.4.2.7). Catalysed by adenine phosphoribosyltransferase: BSL056_13180.
* Adenine => Hypoxanthine. Adenine + H2O <=> Hypoxanthine + Ammonia (R01244, EC 3.5.4.2). Catalysed by adenine deaminase: BSL056_03255, BSL056_07000.
* Hypoxanthine => IMP. IMP + Diphosphate <=> Hypoxanthine + 5-Phospho-alpha-D-ribose 1-diphosphate (R01132, EC 2.4.2.8). Catalysed by hypoxanthine phosphoribosyltransferase: BSL056_00425.
* Adenine <=> Deoxyadenosine. Deoxyadenosine + Orthophosphate <=> Adenine + 2-Deoxy-D-ribose 1-phosphate (R02557, EC 2.4.2.1). Catalysed by purine-nucleoside phosphorylase: BSL056_11595; purine-nucleoside phosphorylase: BSL056_10605.
* Deoxyadenosine => dAMP. ATP + Deoxyadenosine <=> ADP + dAMP (R02089, EC 2.7.1.76). Catalysed by deoxyadenosine/deoxycytidine kinase: BSL056_00115.
* dAMP <=> dADP. ATP + dAMP <=> ADP + dADP (R01547, EC 2.7.4.3). Catalysed by adenylate kinase: BSL056_00845.
* dAMP <=> Deoxyadenosine. dAMP + H2O <=> Deoxyadenosine + Orthophosphate (R02088, EC 3.1.3.5). Catalysed by 5'-nucleotidase: BSL056_16310; 2',3'-cyclic-nucleotide 2'-phosphodiesterase / 3'-nucleotidase / 5'-nucleotidase: cpdB.
* Deoxyinosine <=> Hypoxanthine. Deoxyinosine + Orthophosphate <=> Hypoxanthine + 2-Deoxy-D-ribose 1-phosphate (R02748, EC 2.4.2.1). Catalysed by purine-nucleoside phosphorylase: BSL056_11595; purine-nucleoside phosphorylase: BSL056_10605.
* AMP <=> Adenine. AMP + Diphosphate <=> Adenine + 5-Phospho-alpha-D-ribose 1-diphosphate (R00190, EC 2.4.2.7). Catalysed by adenine phosphoribosyltransferase: BSL056_13180.
* Adenosine <=> Adenine. Adenosine + Orthophosphate <=> Adenine + alpha-D-Ribose 1-phosphate (R01561, EC 2.4.2.1). Catalysed by purine-nucleoside phosphorylase: BSL056_11595; purine-nucleoside phosphorylase: BSL056_10605; purine-nucleoside/S-methyl-5'-thioadenosine phosphorylase / adenosine deaminase: BSL056_07470.
* Xanthine => Xanthosine 5'-phosphate. Xanthosine 5'-phosphate + Diphosphate <=> Xanthine + 5-Phospho-alpha-D-ribose 1-diphosphate (R02142, EC 2.4.2.22, 2.4.2.8). Catalysed by hypoxanthine phosphoribosyltransferase: BSL056_00425; xanthine phosphoribosyltransferase: BSL056_10905.
* Xanthosine 5'-phosphate => Xanthosine. Xanthosine 5'-phosphate + H2O <=> Xanthosine + Orthophosphate (R02719, EC 3.1.3.5). Catalysed by 5'-nucleotidase: BSL056_16310; 2',3'-cyclic-nucleotide 2'-phosphodiesterase / 3'-nucleotidase / 5'-nucleotidase: cpdB.
* Xanthosine <=> Xanthine. Xanthosine + Orthophosphate <=> Xanthine + alpha-D-Ribose 1-phosphate (R02297, EC 2.4.2.1). Catalysed by purine-nucleoside phosphorylase: BSL056_11595; purine-nucleoside phosphorylase: BSL056_10605.
* (S)-Ureidoglycine => Glycine + Oxalureate. (S)-Ureidoglycine + Glyoxylate <=> Glycine + Oxalureate (R10908, EC 2.6.1.112). Catalysed by (S)-ureidoglycine---glyoxylate transaminase: BSL056_16335.
* Guanine => GMP. GMP + Diphosphate <=> Guanine + 5-Phospho-alpha-D-ribose 1-diphosphate (R01229, EC 2.4.2.22, 2.4.2.8). Catalysed by hypoxanthine phosphoribosyltransferase: BSL056_00425; xanthine phosphoribosyltransferase: BSL056_10905.
* dGTP => dGMP. dGTP + H2O <=> dGMP + Diphosphate (R01855, EC 3.6.1.-). Catalysed by XTP/dITP diphosphohydrolase: BSL056_13875.
* dGMP <=> Deoxyguanosine. dGMP + H2O <=> Deoxyguanosine + Orthophosphate (R01968, EC 3.1.3.5). Catalysed by 5'-nucleotidase: BSL056_16310; 2',3'-cyclic-nucleotide 2'-phosphodiesterase / 3'-nucleotidase / 5'-nucleotidase: cpdB.
* Deoxyguanosine <=> dGMP. ATP + Deoxyguanosine <=> ADP + dGMP (R01967, EC 2.7.1.113). Catalysed by deoxyguanosine kinase: BSL056_00120.
* dGMP <=> dGDP. ATP + dGMP <=> ADP + dGDP (R02090, EC 2.7.4.8). Catalysed by guanylate kinase: BSL056_07630, BSL056_09000.
* N6-Succino-2-amino-2'-deoxyadenylate => dZMP. N6-Succino-2-amino-2'-deoxyadenylate <=> dZMP + Fumarate (R12851, EC 4.3.2.2). Catalysed by adenylosuccinate lyase: BSL056_03165.
* dZMP => dZDP. dZMP + ATP <=> dZDP + ADP (R12852, EC 2.7.4.8). Catalysed by guanylate kinase: BSL056_07630, BSL056_09000.
* dZDP => dZTP. dZDP + ATP <=> dZTP + ADP (R12853, EC 2.7.4.6). Catalysed by nucleoside-diphosphate kinase: BSL056_11205.
* Deoxyguanosine <=> Guanine. Deoxyguanosine + Orthophosphate <=> Guanine + 2-Deoxy-D-ribose 1-phosphate (R01969, EC 2.4.2.1). Catalysed by purine-nucleoside phosphorylase: BSL056_11595; purine-nucleoside phosphorylase: BSL056_10605.
* GTP => Guanosine 3'-diphosphate 5'-triphosphate. ATP + GTP <=> AMP + Guanosine 3'-diphosphate 5'-triphosphate (R00429, EC 2.7.6.5). Catalysed by GTP diphosphokinase / guanosine-3',5'-bis(diphosphate) 3'-diphosphatase: BSL056_13175; GTP pyrophosphokinase: BSL056_19065, BSL056_05725.
* Guanosine 3',5'-bis(diphosphate) <=> GDP. Guanosine 3',5'-bis(diphosphate) + H2O <=> GDP + Diphosphate (R00336, EC 3.1.7.2). Catalysed by GTP diphosphokinase / guanosine-3',5'-bis(diphosphate) 3'-diphosphatase: BSL056_13175.
* IDP <=> ITP. ATP + IDP <=> ADP + ITP (R00722, EC 2.7.4.6). Catalysed by nucleoside-diphosphate kinase: BSL056_11205.
* ITP => IMP. ITP + H2O <=> IMP + Diphosphate (R00720, EC 3.6.1.66). Catalysed by XTP/dITP diphosphohydrolase: BSL056_13875.
* ADP-ribose => D-Ribose 5-phosphate. ADP-ribose + H2O <=> AMP + D-Ribose 5-phosphate (R01054, EC 3.6.1.13, 3.6.1.-). Catalysed by ADP-ribose diphosphatase: BSL056_11645.
* alpha-D-Ribose 1-phosphate <=> D-Ribose 5-phosphate (R01057, EC 5.4.2.2, 5.4.2.7). Catalysed by phosphoglucomutase: BSL056_04680; phosphopentomutase: BSL056_11600.
* XTP => Xanthosine 5'-phosphate. XTP + H2O <=> Xanthosine 5'-phosphate + Diphosphate (R02720, EC 3.6.1.66). Catalysed by XTP/dITP diphosphohydrolase: BSL056_13875.
* dIDP <=> dITP. ATP + dIDP <=> ADP + dITP (R03530, EC 2.7.4.6). Catalysed by nucleoside-diphosphate kinase: BSL056_11205.
* dITP => 2'-Deoxyinosine 5'-phosphate. dITP + H2O <=> 2'-Deoxyinosine 5'-phosphate + Diphosphate (R03531, EC 3.6.1.66). Catalysed by XTP/dITP diphosphohydrolase: BSL056_13875.
* 2',3'-Cyclic AMP => 3'-AMP. 2',3'-Cyclic AMP + H2O <=> 3'-AMP (R03537, EC 3.1.4.16). Catalysed by 2',3'-cyclic-nucleotide 2'-phosphodiesterase / 3'-nucleotidase / 5'-nucleotidase: cpdB; 2',3'-cyclic-nucleotide 2'-phosphodiesterase: BSL056_08310.
* 3'-AMP => Adenosine. 3'-AMP + H2O <=> Adenosine + Orthophosphate (R01562, EC 3.1.3.6). Catalysed by 2',3'-cyclic-nucleotide 2'-phosphodiesterase / 3'-nucleotidase / 5'-nucleotidase: cpdB.
* 2',3'-Cyclic GMP => Guanosine 3'-phosphate. 2',3'-Cyclic GMP + H2O <=> Guanosine 3'-phosphate (R05135, EC 3.1.4.16). Catalysed by 2',3'-cyclic-nucleotide 2'-phosphodiesterase / 3'-nucleotidase / 5'-nucleotidase: cpdB; 2',3'-cyclic-nucleotide 2'-phosphodiesterase: BSL056_08310.
* Guanosine 3'-phosphate => Guanosine. Guanosine 3'-phosphate + H2O <=> Guanosine + Orthophosphate (R02148, EC 3.1.3.6). Catalysed by 2',3'-cyclic-nucleotide 2'-phosphodiesterase / 3'-nucleotidase / 5'-nucleotidase: cpdB.
* Sulfate => Adenylyl sulfate. ATP + Sulfate <=> Diphosphate + Adenylyl sulfate (R00529, EC 2.7.7.4). Catalysed by sulfate adenylyltransferase: BSL056_07585.
* Adenylyl sulfate => 3'-Phosphoadenylyl sulfate. ATP + Adenylyl sulfate <=> ADP + 3'-Phosphoadenylyl sulfate (R00509, EC 2.7.1.25). Catalysed by adenylylsulfate kinase: BSL056_07590.

Modules complete in this genome
* De novo purine biosynthesis, PRPP + glutamine => IMP (M00048)
* Adenine ribonucleotide biosynthesis, IMP => ADP,ATP (M00049)
* Guanine ribonucleotide biosynthesis, IMP => GDP,GTP (M00050)
* Deoxyribonucleotide biosynthesis, ADP/GDP/CDP/UDP => dATP/dGTP/dCTP/dUTP (M00053)
* PRPP biosynthesis, ribose-5P => PRPP (M00005)
